MapMan bin: Vesicle trafficking > ER export trafficking > protein cargo receptor activities > membrane protein cargo receptor (CNIH)
Species: Quercus lobata
Database: MapMan bin assignment (PLAZA 5.0)
Identifier: 22.1.2.2
Parent bin: Vesicle trafficking > ER export trafficking > protein cargo receptor activities

Genes assigned to this bin (3):
- QL07p022315
- QL12p015319
- QL93p1910_0004
